Tryptophan metabolism - Paenibacillus crassostreae
KEGG pathway pcx00380
Organism: Paenibacillus crassostreae (Prokaryotes > Bacteria > Bacilli > Paenibacillus)
The steps and any description are KEGG's general ones. This genome's genes are matched to them by orthology.
Only part of this genome's gene assignments is listed here.
Class: Metabolism > Amino acid metabolism

Reactions
3-Hydroxyanthranilate => Cinnavalininate. 2 3-Hydroxyanthranilate + 4 Oxygen <=> Cinnavalininate + 2 Superoxide + 2 Hydrogen peroxide + 2 H+ (R02670, EC 1.11.1.6). Catalysed by catalase: LPB68_17110, LPB68_18890.
Indole-3-acetaldehyde => Indole-3-acetate. Indole-3-acetaldehyde + NAD+ + H2O <=> Indole-3-acetate + NADH + H+ (R02678, EC 1.2.1.3). Catalysed by aldehyde dehydrogenase (NAD+): LPB68_01350.
(Indol-3-yl)acetamide => Indole-3-acetate. (Indol-3-yl)acetamide + H2O <=> Indole-3-acetate + Ammonia (R03096, EC 3.5.1.4). Catalysed by amidase: LPB68_01250, LPB68_05595, LPB68_05850, LPB68_13690.
2-Oxoadipate => Glutaryl-CoA. 2-Oxoadipate + CoA + NAD+ <=> Glutaryl-CoA + CO2 + NADH + H+ (R01933, EC 1.2.1.-). Catalysed by dihydrolipoyl dehydrogenase: LPB68_01975, LPB68_03930; 2-oxoglutarate dehydrogenase E2 component (dihydrolipoamide succinyltransferase): LPB68_07725.
5-Hydroxyindoleacetaldehyde => 5-Hydroxyindoleacetate. 5-Hydroxyindoleacetaldehyde + NAD+ + H2O <=> 5-Hydroxyindoleacetate + H+ + NADH (R04903, EC 1.2.1.3). Catalysed by aldehyde dehydrogenase (NAD+): LPB68_01350.
